A KEGG organism pathway
Organism: Sanguibacter keddieii (Prokaryotes > Bacteria > Actinomycetota > Sanguibacter)
Projected from a reference pathway through KEGG orthologs, so not all of it need apply to this organism.

## Reactions
  FMN => Reduced FMN. Reduced FMN + NAD+ <=> FMN + NADH + H+ (R05705, EC 1.5.1.-). Catalysed by flavin reductase ActVB: Sked_02120.

The pathway described above: Biosynthesis of type II polyketide products - Sanguibacter keddieii
KEGG pathway ske01057
Class: Metabolism > Metabolism of terpenoids and polyketides
